# Nitrotoluene degradation - Vibrio metoecus
KEGG pathway vmt00633
Organism: Vibrio metoecus (Prokaryotes > Bacteria > other Gammaproteobacteria > Vibrio)
Projected from a reference pathway through KEGG orthologs, so not all of it need apply to this organism.
Class: Metabolism > Xenobiotics biodegradation and metabolism

[Reactions]
- Trinitrotoluene => 4-Hydroxylamino-2,6-dinitrotoluene. Trinitrotoluene + 2 NADPH + 2 H+ <=> 4-Hydroxylamino-2,6-dinitrotoluene + 2 NADP+ + H2O (R08014, EC 1.-.-.-). Catalysed by nitroreductase / dihydropteridine reductase: nfsB (QYQ96_14080); N-ethylmaleimide reductase: QYQ96_18180, QYQ96_18200.
- Trinitrotoluene => 4-Hydroxylamino-2,6-dinitrotoluene. Trinitrotoluene + 2 NADH + 2 H+ <=> 4-Hydroxylamino-2,6-dinitrotoluene + 2 NAD+ + H2O (R08017, EC 1.-.-.-). Catalysed by nitroreductase / dihydropteridine reductase: nfsB; N-ethylmaleimide reductase: QYQ96_18180, QYQ96_18200.
- Trinitrotoluene => 2-Hydroxylamino-4,6-dinitrotoluene. Trinitrotoluene + 2 NADH + 2 H+ <=> 2-Hydroxylamino-4,6-dinitrotoluene + 2 NAD+ + H2O (R08042, EC 1.-.-.-). Catalysed by nitroreductase / dihydropteridine reductase: nfsB; N-ethylmaleimide reductase: QYQ96_18180, QYQ96_18200.
